# Coenzyme metabolism > FMN/FAD biosynthesis > riboflavin synthase (RibC)

Organism: Sorghum bicolor
Source: MapMan bin assignment (PLAZA 5.0)

Genes assigned to this bin (1):
- LOC110429643 (riboflavin synthase)

Identifier: 7.10.8
Parent bin: Coenzyme metabolism > FMN/FAD biosynthesis
